Organism: Niveispirillum cyanobacteriorum. Proteins placed by automatic annotation (unreviewed entries).

Sub-pathway: D-glyceraldehyde 3-phosphate and beta-D-fructose 6-phosphate from D-ribose 5-phosphate and D-xylulose 5-phosphate (non-oxidative stage)
Step 2 of 3: transaldolase (EC 2.2.1.2). Genes: fsa (C0V82_02285, A0A2K9NAL4)
  D-sedoheptulose 7-phosphate + D-glyceraldehyde 3-phosphate = D-erythrose 4-phosphate + beta-D-fructose 6-phosphate [RHEA:17053]

Sub-pathway: D-ribulose 5-phosphate from D-glucose 6-phosphate (oxidative stage)
Step 1 of 3: glucose-6-phosphate dehydrogenase (NADP(+)) (EC 1.1.1.49); glucose-6-phosphate dehydrogenase [NAD(P)(+)] (EC 1.1.1.363). Genes: zwf (C0V82_08140, A0A2K9NDE9)
  D-glucose 6-phosphate + NADP(+) = 6-phospho-D-glucono-1,5-lactone + NADPH + H(+) [RHEA:15841]
Step 2 of 3: 6-phosphogluconolactonase (EC 3.1.1.31). Genes: pgl (C0V82_08145, A0A2K9NCD0)
  6-phospho-D-glucono-1,5-lactone + H2O = 6-phospho-D-gluconate + H(+) [RHEA:12556]

Pathway: pentose phosphate pathway (carbohydrate degradation) in Niveispirillum cyanobacteriorum.
